Transport, Outer Membrane Porin in Xanthomonas translucens pv undulosa Xtu 4699
Subsystem of EMBL GEMs Xanthomonas translucens pv undulosa Xtu 4699, a genome-scale metabolic model of Xanthomonas translucens pv undulosa Xtu 4699. It holds 73 reactions and 6 genes.
The model file names no subsystems; reactions are grouped by the subsystem or pathway that their identifiers have in BiGG, VMH, KEGG or MetaCyc, so a group may be only a fragment of its pathway.

reaction | equation | compartment | EC | gene rule | PMID
4-aminobutyrate transport via diffusion (extracellular to periplasm) | 4-Aminobutanoate [extracellular space] <-> 4-Aminobutanoate [periplasm] | several | - | - | -
Acetate transport via diffusion (extracellular to periplasm) | Acetate [extracellular space] <-> Acetate [periplasm] | several | - | WP_003467956.1 or WP_003472553.1 | -
Alpha-ketoglutarate transport via diffusion (extracellular to periplasm) | 2-Oxoglutarate [extracellular space] <-> 2-Oxoglutarate [periplasm] | several | - | - | -
D-alanyl-D-alanine (DalaDala) transport via diffusion (extracellular to periplasm) | D-Alanyl-D-alanine [extracellular space] <-> D-Alanyl-D-alanine [periplasm] | several | - | - | -
L-alanine transport via diffusion (extracellular to periplasm) | L-Alanine [extracellular space] <-> L-Alanine [periplasm] | several | - | - | -
L-asparagine transport via diffusion (extracellular to periplasm) | L-Asparagine [extracellular space] <-> L-Asparagine [periplasm] | several | - | - | -
Arsenite transport via diffusion (extracellular to periplasm) | Arsenite [extracellular space] <-> Arsenite [periplasm] | several | - | - | -
Beta-alanine transport via diffusion (extracellular to periplasm) | Beta-Alanine [extracellular space] <-> Beta-Alanine [periplasm] | several | - | - | -
Butyrate transport via diffusion (extracellular to periplasm) | Butyrate (n-C4:0) [extracellular space] <-> Butyrate (n-C4:0) [periplasm] | several | - | WP_003467956.1 or WP_003472553.1 | -
Calcium (Ca+2) transport via diffusion (extracellular to periplasm) | Calcium [extracellular space] <-> Calcium [periplasm] | several | 3.6.3.8 | WP_003467956.1 or WP_003472553.1 | -
Cadmium (Cd+2) transport via diffusion (extracellular to periplasm) | Cadmium [extracellular space] <-> Cadmium [periplasm] | several | - | WP_003467956.1 or WP_003472553.1 | -
Citrate transport via diffusion (extracellular to periplasm) | Citrate [extracellular space] <-> Citrate [periplasm] | several | - | - | -
Cellobiose transport transport via diffusion extracellular to periplasm | Cellobiose [extracellular space] <-> Cellobiose [periplasm] | several | - | WP_047325278.1 | -
Cellobiose transport via permease | Cellobiose [periplasm] -> Cellobiose [cytosol] | several | - | - | -
Chloride (Cl-1) transport via diffusion (extracellular to periplasm) | Chloride [extracellular space] <-> Chloride [periplasm] | several | - | WP_003467956.1 or WP_003472553.1 | -
CO2 transport via diffusion (extracellular to periplasm) | CO2 [extracellular space] <-> CO2 [periplasm] | several | - | WP_003467956.1 or WP_003472553.1 | -
Cobalt (Co+2) transport via diffusion (extracellular to periplasm) | Co2+ [extracellular space] <-> Co2+ [periplasm] | several | - | WP_003467956.1 or WP_003472553.1 | -
Copper (Cu+2) transport via diffusion (extracellular to periplasm) | Cu2+ [extracellular space] <-> Cu2+ [periplasm] | several | - | WP_003467956.1 or WP_003472553.1 | -
L-cysteine transport via diffusion (extracellular to periplasm) | L-Cysteine [extracellular space] <-> L-Cysteine [periplasm] | several | - | - | -
D-arabinose transport via diffusion (extracellular to periplasm) | D Arabinose [extracellular space] <-> D Arabinose [periplasm] | several | - | WP_047325278.1 | -
Decanoate transport via diffusion (extracellular to periplasm) | Decanoate (n-C10:0) [extracellular space] <-> Decanoate (n-C10:0) [periplasm] | several | - | - | -
2-dehydro-3-deoxy-D-gluconate transport via diffusion (extracellular to periplasm) | 2-Dehydro-3-deoxy-D-gluconate [extracellular space] <-> 2-Dehydro-3-deoxy-D-gluconate [periplasm] | several | - | - | -
D-serine transport via diffusion (extracellular to periplasm) | D-Serine [extracellular space] <-> D-Serine [periplasm] | several | - | - | -
Ethanol transport via diffusion (extracellular to periplasm) | Ethanol [extracellular space] <-> Ethanol [periplasm] | several | - | WP_003467956.1 or WP_003472553.1 | -
Iron (II) transport via diffusion (extracellular to periplasm) | Fe2+ [extracellular space] <-> Fe2+ [periplasm] | several | - | WP_003467956.1 or WP_003472553.1 | -
Iron (III) transport via diffusion (extracellular to periplasm) | Fe3+ [extracellular space] <-> Fe3+ [periplasm] | several | - | WP_003467956.1 or WP_003472553.1 | -
Formate transport via diffusion (extracellular to periplasm) | Formate [extracellular space] <-> Formate [periplasm] | several | - | WP_003467956.1 or WP_003472553.1 | -
L-fucose transport via diffusion (extracellular to periplasm) | L-Fucose [extracellular space] <-> L-Fucose [periplasm] | several | - | - | -
Fumarate transport via diffusion (extracellular to periplasm) | Fumarate [extracellular space] <-> Fumarate [periplasm] | several | - | - | -
D-glucose 1-phosphate transport via diffusion | D-Glucose 1-phosphate [extracellular space] <-> D-Glucose 1-phosphate [periplasm] | several | - | - | -
Glycero-3-phosphoethanolamine transport via diffusion (extracellular to periplasm) | Sn-Glycero-3-phosphoethanolamine [extracellular space] <-> Sn-Glycero-3-phosphoethanolamine [periplasm] | several | - | - | -
D-galactose 1-phosphate transport via diffusion (extracellular to periplasm) | Alpha-D-Galactose 1-phosphate [extracellular space] <-> Alpha-D-Galactose 1-phosphate [periplasm] | several | - | - | -
D-galacturonate transport via diffusion (extracellular to periplasm) | D-Galacturonate [extracellular space] <-> D-Galacturonate [periplasm] | several | - | WP_003467956.1 or WP_003472553.1 | -
Glucose transport via diffusion (extracellular to periplasm) | D-Glucose [extracellular space] <-> D-Glucose [periplasm] | several | - | WP_003473402.1 | -
D-glucuronat transport via diffusion (extracellular to periplasm) | D-Glucuronate [extracellular space] <-> D-Glucuronate [periplasm] | several | - | WP_003467956.1 or WP_003472553.1 | -
Glycerol-3-phosphate transport via diffusion (extracellular to periplasm) | Glycerol 3-phosphate [extracellular space] <-> Glycerol 3-phosphate [periplasm] | several | - | - | -
Glycerol transport via diffusion (extracellular to periplasm) | Glycerol [extracellular space] <-> Glycerol [periplasm] | several | - | WP_003467956.1 or WP_003472553.1 or WP_003473402.1 | -
Glycine transport via diffusion (extracellular to periplasm) | Glycine [extracellular space] <-> Glycine [periplasm] | several | - | - | -
H2O transport via diffusion (extracellular to periplasm) | H2O [extracellular space] <-> H2O [periplasm] | several | - | WP_003467956.1 or WP_003472553.1 or WP_003479650.1 or WP_047325225.1 (can also be spontaneous) | -
Hydrogen transport via diffusion (extracellular to periplasm) | H2 [extracellular space] <-> H2 [periplasm] | several | - | WP_003467956.1 or WP_003472553.1 | -
Proton transport via diffusion (extracellular to periplasm) | H+ [extracellular space] <-> H+ [periplasm] | several | - | WP_003467956.1 or WP_003472553.1 | -
Hypoxanthine transport via diffusion (extracellular to periplasm) | Hypoxanthine [extracellular space] <-> Hypoxanthine [periplasm] | several | - | WP_003467956.1 or WP_003472553.1 | -
Citrate transport via diffusion extracellular to periplasm | Isocitrate [extracellular space] <-> Isocitrate [periplasm] | several | - | - | -
L-isoleucine transport via diffusion (extracellular to periplasm) | L-Isoleucine [extracellular space] <-> L-Isoleucine [periplasm] | several | - | WP_003467956.1 or WP_003472553.1 | -
Potassium transport via diffusion (extracellular to periplasm) | Potassium [extracellular space] <-> Potassium [periplasm] | several | - | WP_003467956.1 or WP_003472553.1 | -
Lactose transport via diffusion (extracellular to periplasm) | Lactose [extracellular space] <-> Lactose [periplasm] | several | - | - | -
L-leucine transport via diffusion (extracellular to periplasm) | L-Leucine [extracellular space] <-> L-Leucine [periplasm] | several | - | WP_003467956.1 or WP_003472553.1 | -
Methanol transport via diffusion (extracellular to periplasm) | Methanol [extracellular space] <-> Methanol [periplasm] | several | - | WP_003467956.1 or WP_003472553.1 | -
Magnesium (Mg+2) transport via diffusion (extracellular to periplasm) | Magnesium [extracellular space] <-> Magnesium [periplasm] | several | - | WP_003467956.1 or WP_003472553.1 | -
S-methyl-L-methionine transport via diffusion (extracellular to periplasm) | S-Methyl-L-methionine [extracellular space] <-> S-Methyl-L-methionine [periplasm] | several | - | - | -
Manganese (Mn+2) transport via diffusion (extracellular to periplasm) | Mn2+ [extracellular space] <-> Mn2+ [periplasm] | several | - | WP_003467956.1 or WP_003472553.1 | -
Molybdate transport via diffusion (extracellular to periplasm) | Molybdate [extracellular space] <-> Molybdate [periplasm] | several | - | WP_003467956.1 or WP_003472553.1 | -
Sodium transport via diffusion (extracellular to periplasm) | Sodium [extracellular space] <-> Sodium [periplasm] | several | - | WP_003467956.1 or WP_003472553.1 | -
Ammonia transport via diffusion (extracellular to periplasm) | Ammonium [extracellular space] <-> Ammonium [periplasm] | several | - | WP_003467956.1 or WP_003472553.1 (can also be spontaneous) | -
Nickel transport via diffusion (extracellular to periplasm) | Nickel [extracellular space] <-> Nickel [periplasm] | several | - | WP_003467956.1 or WP_003472553.1 | -
Nitrite transport via diffusion (extracellular to periplasm) | Nitrite [extracellular space] <-> Nitrite [periplasm] | several | - | WP_003467956.1 or WP_003472553.1 | -
Nitrate transport via diffusion (extracellular to periplasm) | Nitrate [extracellular space] <-> Nitrate [periplasm] | several | - | WP_003467956.1 or WP_003472553.1 | -
Oxaloacetate transport via diffusion extracellular to periplasm | Oxaloacetate [extracellular space] <-> Oxaloacetate [periplasm] | several | 5.3.2.2 | - | -
Octanoate transport via diffusion (extracellular to periplasm) | Octanoate (n-C8:0) [extracellular space] <-> Octanoate (n-C8:0) [periplasm] | several | - | - | -
Orotate transport via diffusion (extracellular to periplasm) | Orotate [extracellular space] <-> Orotate [periplasm] | several | - | - | -
Phosphate transport via diffusion (extracellular to periplasm) | Phosphate [extracellular space] <-> Phosphate [periplasm] | several | - | WP_003467956.1 or WP_003472553.1 | -
Propionate transport via diffusion | Propionate (n-C3:0) [extracellular space] <-> Propionate (n-C3:0) [periplasm] | several | - | WP_003467956.1 or WP_003472553.1 | -
Putrescine transport via diffusion (extracellular to periplasm) | Putrescine [extracellular space] <-> Putrescine [periplasm] | several | - | - | -
Pyruvate transport via diffusion (extracellular to periplasm) | Pyruvate [extracellular space] <-> Pyruvate [periplasm] | several | - | WP_003467956.1 or WP_003472553.1 | -
Raffinose transport transport via diffusion extracellular to periplasm | Raffinose [extracellular space] <-> Raffinose [periplasm] | several | - | WP_047325278.1 | -
Ribose transport via diffusion (extracellular to periplasm) | D-Ribose [extracellular space] <-> D-Ribose [periplasm] | several | - | - | -
Shikimate transport via diffusion (extracellular to periplasm) | Shikimate [extracellular space] <-> Shikimate [periplasm] | several | - | - | -
Sulfite transport via diffusion (extracellular to periplasm) | Sulfite [extracellular space] <-> Sulfite [periplasm] | several | - | WP_003467956.1 or WP_003472553.1 | -
Sulfate transport via diffusion (extracellular to periplasm) | Sulfate [extracellular space] <-> Sulfate [periplasm] | several | - | WP_003467956.1 or WP_003472553.1 | -
D-tartrate transport via diffusion (extracellular to periplasm) | D-tartrate [extracellular space] <-> D-tartrate [periplasm] | several | - | - | -
Trehalose transport via diffusion (extracellular to periplasm) | Trehalose [extracellular space] <-> Trehalose [periplasm] | several | - | - | -
Thiosulfate transport via diffusion (extracellular to periplasm) | Thiosulfate [extracellular space] <-> Thiosulfate [periplasm] | several | - | WP_003467956.1 or WP_003472553.1 | -
Zinc (Zn+2) transport via diffusion (extracellular to periplasm) | Zinc [extracellular space] <-> Zinc [periplasm] | several | - | WP_003467956.1 or WP_003472553.1 | -